Organism: Mus musculus (translated from human by orthology)
Evidence: text mining, prediction, high-throughput screens or automatic expansion of pathway diagrams; not curated as such by hand

Text-mined or predicted regulation:
Transcription factors without a cited paper, each regulates transcription of [this gene product]: Cebpa, Ctcf, E2f1, Esr1, Ets1, Fos, Foxa1, Stat1 [PAZAR, DoRothEA confidence D]; Nr2c2 [HOCOMOCO, JASPAR, ReMap, DoRothEA confidence C]; Znf263 [ENCODE-proximal]

Target: Rab11fip2
Identifier: G3XA57
Protein name: Rab11 family-interacting protein 2